A KEGG organism pathway
Organism: Molossus molossus (Pallas's mastiff bat) (Eukaryotes > Animals > Mammals > Chiroptera)
Projected from a reference pathway through KEGG orthologs, so not all of it need apply to this organism.

## Interactions and regulation (reference wiring, genes placed by orthology)
* Key: -> activation, -| inhibition, => induced expression, =| repressed expression, --- binding, -+- dissociation, ..> indirect effect, -/- lost interaction, ... state change.
* BGC 945 -| TYMS
* Plevitrexed (INN) -| TYMS
* Talotrexin ammonium (USAN) -| DHFR
* Trimetrexate (USAN/INN) -| DHFR
* CHUK/IKBKB/IKBKG -> NFKB1/RELA (indirect effect)
* NFKB1/RELA => TNF; IL1B; IL6

## Genes
* DHFR (118641389): dihydrofolate reductase isoform X1 [K00287; EC 1.5.1.3]
* MTR (118640540): methionine synthase [K00548; EC 2.1.1.13]
* TYMS (118618315): thymidylate synthase [K00560; EC 2.1.1.45]
* SHMT2 (118624118): serine hydroxymethyltransferase, mitochondrial [K00600; EC 2.1.2.1]
* SHMT1 (118641314): serine hydroxymethyltransferase, cytosolic isoform X1 [K00600; EC 2.1.2.1]
* ATIC (118625236): bifunctional purine biosynthesis protein ATIC isoform X1 [K00602; EC 2.1.2.3, 3.5.4.10]
* GGH (118631705): gamma-glutamyl hydrolase isoform X1 [K01307; EC 3.4.19.9]
* FPGS (118629769): folylpolyglutamate synthase, mitochondrial isoform X1 [K01930; EC 6.3.2.17]
* NFKB1 (118624789): nuclear factor NF-kappa-B p105 subunit isoform X1 [K02580]
* TNF (118621647): tumor necrosis factor [K03156]
* CHUK (118632312): inhibitor of nuclear factor kappa-B kinase subunit alpha isoform X1 [K04467; EC 2.7.11.10]
* IL1B (118630740): interleukin-1 beta [K04519]
* RELA (118628367): transcription factor p65 [K04735]
* IL6 (118620458): interleukin-6 isoform X1 [K05405]
* ABCC1 (118641459): multidrug resistance-associated protein 1 isoform X1 [K05665; EC 7.6.2.3]
* ABCC2 (118632392): canalicular multispecific organic anion transporter 1 [K05666]
* ABCC3 (118634092): canalicular multispecific organic anion transporter 2 [K05667]
* ABCC5 (118617771): multidrug resistance-associated protein 5 isoform X1 [K05668]
* ABCC4 (118622230): multidrug resistance-associated protein 4 isoform X1 [K05673]
* 118633797: LOW QUALITY PROTEIN: broad substrate specificity ATP-binding cassette transporter ABCG2-like [K05681]
* 118634964: broad substrate specificity ATP-binding cassette transporter ABCG2 [K05681]
* 118634969: broad substrate specificity ATP-binding cassette transporter ABCG2-like [K05681]
* IKBKB (118622317): inhibitor of nuclear factor kappa-B kinase subunit beta isoform X1 [K07209; EC 2.7.11.10]
* IKBKG (118635619): NF-kappa-B essential modulator isoform X1 [K07210]
* GART (118617075): trifunctional purine biosynthetic protein adenosine-3 isoform X1 [K11787; EC 6.3.4.13, 2.1.2.2, 6.3.3.1]
* 118627690: folate receptor beta-like [K13649]
* 118627691: folate receptor beta-like [K13649]
* 118627692: folate receptor alpha-like [K13649]
* 118627693: folate receptor alpha-like isoform X1 [K13649]
* SLC19A1 (118616838): solute carrier family 19 (folate transporter), member 1 [K14609]
* SLC46A1 (118634809): MFS transporter, PCFT/HCP family, solute carrier family 46 (folate transporter), member 1 [K14613]
* MTHFR (118626195): methylenetetrahydrofolate reductase isoform X1 [K25004; EC 1.5.1.53]

Name of this pathway: Antifolate resistance - Molossus molossus (Pallas's mastiff bat)
KEGG pathway mmf01523
Class: Human Diseases > Drug resistance: antineoplastic
